sporopollenin precursors biosynthesis

Organism: Zea mays CML277
Source: MaizeGDB_E2P2_CML277 E2P2 pathway table (computationally predicted pathway/genome database)

Identifier: PWY-6733
Synonyms: sporopollenin monomer biosynthesis
Pathway class: Metabolic Clusters; Plant Cell Structures
Evidence in the reference record: experimental
References: PMID 21193572

Summary (from the reference record of this pathway):
Sporopollenin is a complex polymer that constitutes the outer (exine) layer of spores and pollen wall. The sporopollenin polymer confers on the exine physical strength, chemical inertness and elasticity. The chemical composition of sporopollenin remains poorly characterized due to its extreme resistance to chemical and biological degradations. However limited data indicates the presence of aliphatic polyhydroxy compounds and phenolic hydroxyl groups [PMID 14713155]. Several genes and their encoded enzymes involved in sporopollenin biosynthesis have been identified in the recent years [PMID 21193572, 19700560, 21193570, 17496121, 19218397]. The genetic and biochemical data further suggest that sporopollenin components include hydroxylated fatty acids and their derived tetraketide α-pyrones. The sporopollenin components are presumably coupled with ester and ether linkages. Nonetheless, the exact chemical nature of the sporopollenin polymer and its components still remains to be elucidated. For example, although in vitro enzyme characterization supports the presence of tetraketide α-pyrones but their occurrence in Arabidopsis has not been reported. CYP704B1, CYP703A2, ACOS5, PKSA, PKSB, TKPR1 and TKPR2 are tightly co-expressed.

Steps:
1. lauroyl-CoA + H2O => H+ + laurate + coenzyme A (EC 3.1.2.2; RXN-9627)
   enzyme: palmitoyl-CoA hydrolase, encoded by Zm00024ab104510, Zm00024ab148130, Zm00024ab439720
2. laurate + NADPH + dioxygen + H+ => 7-hydroxylaurate + NADP+ + H2O (EC 1.14.13.206; RXN-12186)
   no enzyme is linked to this step in the database
3. coenzyme A + 7-hydroxylaurate + ATP => 7-hydroxylauroyl-CoA + diphosphate + AMP (EC 6.2.1.3; RXN-12184)
   enzyme: long-chain-fatty-acid--CoA ligase, encoded by Zm00024ab041220, Zm00024ab084260, Zm00024ab095360, Zm00024ab120850, Zm00024ab134400, Zm00024ab140010, Zm00024ab154960, Zm00024ab159380, Zm00024ab160800, Zm00024ab185430, Zm00024ab199160, Zm00024ab199930, Zm00024ab204200, Zm00024ab205290, Zm00024ab223860, Zm00024ab231660, Zm00024ab384670, Zm00024ab402190, Zm00024ab413990, Zm00024ab417070, Zm00024ab421790, Zm00024ab426870, Zm00024ab444690
4. 7-hydroxylauroyl-CoA + 3 malonyl-CoA + 2 H+ => 2-(8-hydroxy-2-oxotridecyl)-6-oxopyran-4-olate + 3 CO2 + 4 coenzyme A (RXN-16407)
   no enzyme is linked to this step in the database
5. 2-(8-hydroxy-2-oxotridecyl)-6-oxopyran-4-olate + NADPH + H+ => 2-(2,8-dihydroxytridecyl)-6-oxopyran-4-olate + NADP+ (EC 1.1.1; RXN-16406)
   no enzyme is linked to this step in the database
6. 7-hydroxylauroyl-CoA + 2 NADPH + 2 H+ => dodecane-1,7-diol + coenzyme A + 2 NADP+ (EC 1.2.1.84; RXN-16408)
   no enzyme is linked to this step in the database
   follows step 3
7. stearoyl-CoA + H2O => H+ + stearate + coenzyme A (EC 3.1.2.2; RXN-9624)
   no enzyme is linked to this step in the database
8. stearate + dioxygen + a reduced [NADPH-hemoprotein reductase] => 18-hydroxystearate + an oxidized [NADPH-hemoprotein reductase] + H2O (EC 1.14.14.80; RXN-16399)
   no enzyme is linked to this step in the database
9. 18-hydroxystearate + coenzyme A + ATP => 18-hydroxystearoyl-CoA + diphosphate + AMP (EC 6.2.1.3; RXN-16401)
   no enzyme is linked to this step in the database
10. 18-hydroxystearoyl-CoA + 2 NADPH + 2 H+ => 1,18-octadecane-diol + coenzyme A + 2 NADP+ (EC 1.2.1.84; RXN-16405)
   no enzyme is linked to this step in the database
11. oleoyl-CoA + H2O => H+ + oleate + coenzyme A (EC 3.1.2.2; RXN-9666)
   enzyme: palmitoyl-CoA hydrolase, encoded by Zm00024ab104510, Zm00024ab148130, Zm00024ab439720
12. oleate + dioxygen + a reduced [NADPH-hemoprotein reductase] => 18-hydroxyoleate + an oxidized [NADPH-hemoprotein reductase] + H2O (EC 1.14.14.80; RXN-16400)
   no enzyme is linked to this step in the database
13. 18-hydroxyoleate + coenzyme A + ATP => 18-hydroxyoleoyl-CoA + diphosphate + AMP (EC 6.2.1.3; RXN-16402)
   no enzyme is linked to this step in the database
14. 18-hydroxyoleoyl-CoA + 2 NADPH + 2 H+ => (9Z)-octadec-9-ene-1,18-diol + coenzyme A + 2 NADP+ (EC 1.2.1.84; RXN-16404)
   no enzyme is linked to this step in the database
15. palmitoyl-CoA + H2O => H+ + palmitate + coenzyme A (EC 3.1.2.2; PALMITOYL-COA-HYDROLASE-RXN)
   no enzyme is linked to this step in the database
16. palmitate + dioxygen + a reduced [NADPH-hemoprotein reductase] => 16-hydroxypalmitate + an oxidized [NADPH-hemoprotein reductase] + H2O (EC 1.14.14.80; RXN-16398)
   no enzyme is linked to this step in the database
17. 16-hydroxypalmitate + coenzyme A + ATP => 16-hydroxypalmitoyl-CoA + diphosphate + AMP (EC 6.2.1.3; RXN-16389)
   enzyme: long-chain-fatty-acid--CoA ligase, encoded by Zm00024ab041220, Zm00024ab084260, Zm00024ab095360, Zm00024ab120850, Zm00024ab134400, Zm00024ab140010, Zm00024ab154960, Zm00024ab159380, Zm00024ab160800, Zm00024ab185430, Zm00024ab199160, Zm00024ab199930, Zm00024ab204200, Zm00024ab205290, Zm00024ab223860, Zm00024ab231660, Zm00024ab384670, Zm00024ab402190, Zm00024ab413990, Zm00024ab417070, Zm00024ab421790, Zm00024ab426870, Zm00024ab444690
18. 16-hydroxypalmitoyl-CoA + 2 NADPH + 2 H+ => 1,16-hexadecane-diol + coenzyme A + 2 NADP+ (EC 1.2.1.84; RXN-16403)
   enzyme: alcohol-forming fatty acyl-CoA reductase (NADPH), encoded by Zm00024ab039990, Zm00024ab040000, Zm00024ab178960, Zm00024ab204590, Zm00024ab314420, Zm00024ab411220

Genes (32): Zm00024ab104510, Zm00024ab148130, Zm00024ab439720, Zm00024ab041220, Zm00024ab084260, Zm00024ab095360, Zm00024ab120850, Zm00024ab134400, Zm00024ab140010, Zm00024ab154960, Zm00024ab159380, Zm00024ab160800, Zm00024ab185430, Zm00024ab199160, Zm00024ab199930, Zm00024ab204200, Zm00024ab205290, Zm00024ab223860, Zm00024ab231660, Zm00024ab384670, Zm00024ab402190, Zm00024ab413990, Zm00024ab417070, Zm00024ab421790, Zm00024ab426870, Zm00024ab444690, Zm00024ab039990, Zm00024ab040000, Zm00024ab178960, Zm00024ab204590, Zm00024ab314420, Zm00024ab411220
